Klhl2
Organism: Rattus norvegicus (translated from human by orthology)
Evidence: text mining, prediction, high-throughput screens or automatic expansion of pathway diagrams; not curated as such by hand
Identifier: F1LZF0
Protein name: Kelch-like protein 2

Text-mined or predicted regulation:
1. E2f4 regulates transcription of Klhl2 [HTRIdb, PAZAR, DoRothEA confidence D; PMID 17531812]
2. Transcription factors without a cited paper, each regulates transcription of Klhl2: Fos, Foxa1, Gata2, Gata3, Tfap2c [PAZAR, DoRothEA confidence D]; Kmt2a [ReMap, DoRothEA confidence D]